Lipoprotein biosynthesis (signal peptide cleavage) in Treponema rectale

Class: Protein modification. Proteins placed by automatic annotation (unreviewed entries).

Other members. Genes: lspA (HNP77_001220, A0A840SHF7)
